Pathway: Estrogen signaling pathway - Globicephala melas (long-finned pilot whale)
KEGG pathway gmf04915
Organism: Globicephala melas (long-finned pilot whale) (Eukaryotes > Animals > Mammals > Artiodactyla)
Projected from a reference pathway through KEGG orthologs, so not all of it need apply to this organism.
Class: Organismal Systems > Endocrine system

## Interactions and regulation (reference wiring, genes placed by orthology)
- Key: -> activation, -| inhibition, => induced expression, =| repressed expression, --- binding, -+- dissociation, ..> indirect effect, -/- lost interaction, ... state change.
- Estradiol-17beta --- ESR1/ESR2
- Estradiol-17beta -> GPER1
- GPER1 -> GNAS/138842343 [GNAS]
- GNAS/138842343 [GNAS] -> SRC; ADCY1 group (ADCY1, ADCY2, ADCY3, ADCY4, ADCY5, ADCY6, ADCY7, ADCY8, ADCY9)
- SRC -> MMP2
- MMP2 -> HBEGF
- HBEGF -> HBEGF
- HBEGF -> EGFR
- EGFR -> SHC1 group (SHC1, SHC2, SHC3, SHC4); PIK3CA group (PIK3CA, PIK3CB, PIK3CD, PIK3R1, PIK3R3, PIK3R2)
- SHC1 group -> GRB2
- GRB2 -> SOS2/SOS1/115853210 [SOS]
- SOS2/SOS1/115853210 [SOS] -> HRAS/KRAS/NRAS
- HRAS/KRAS/NRAS -> RAF1
- RAF1 -> MAP2K1/MAP2K2
- MAP2K1/MAP2K2 -> MAPK1/MAPK3
- MAPK1/MAPK3 -> ESR1/ESR2; CREB1 group (CREB1, ATF2, ATF4, CREB3L4, CREB3L2, CREB3L1, CREB3L3, CREB3, CREB5, ATF6B) (phosphorylation)
- ESR1/ESR2 --- FOS/JUN/SP1
- PIK3CA group -> AKT3/AKT2/AKT1 (indirect effect)
- ADCY1 group -> 3',5'-Cyclic AMP
- 3',5'-Cyclic AMP -> PRKACB/PRKACA
- PRKACB/PRKACA -| RAF1
- the complex of NCOA1/NCOA2/NCOA3 + ESR1/ESR2 => BCL2; EBAG9; CTSD; PGR; GREB1
- the complex of NCOA1/NCOA2/NCOA3 + ESR1/ESR2 => PGR; TGFA; RARA
- POMC -> OPRM1
- OPRM1 -> GNAI1 group (GNAI1, GNAI2, GNAI3, GNAO1)
- GNAI1 group -> KCNJ3 group (KCNJ3, KCNJ6, KCNJ9, KCNJ5)
- 4-Aminobutanoate -> GABBR2/GABBR1
- GABBR2/GABBR1 -> GNAI1 group
- GRM1 -> GNAQ
- GNAQ -> PLCB3 group (PLCB3, PLCB2, PLCB4, PLCB1)
- PLCB3 group -> Diacylglycerol; D-myo-Inositol 1,4,5-trisphosphate
- D-myo-Inositol 1,4,5-trisphosphate -> ITPR1/ITPR2
- Diacylglycerol -> PRKCD
- PRKCD -> ADCY1 group
- PRKACB/PRKACA -| KCNJ3 group
- PRKACB/PRKACA -> CREB1 group (phosphorylation)
- Calcium cation -> CALM2 group (CALM2, CALM3, CALM1, CALML4, 115842197 [CALM], 115849936 [CALM], 115850276 [CALM])
- CALM2 group -> NOS3
- NOS3 -> Nitric oxide
- Nitric oxide -> CREB1 group
- Estradiol-17beta -> ESR1/ESR2
- ESR1/ESR2 -> SRC
- SRC -> PIK3CA group; HRAS/KRAS/NRAS
- AKT3/AKT2/AKT1 -> NOS3

## Genes
- PIK3CA (115856680): (RefSeq) phosphatidylinositol 4,5-bisphosphate 3-kinase catalytic subunit alpha isoform [K00922; EC 2.7.1.153]
- PIK3CB (115862047): (RefSeq) phosphatidylinositol 4,5-bisphosphate 3-kinase catalytic subunit beta isoform isoform X1 [K00922; EC 2.7.1.153]
- PIK3CD (115864996): (RefSeq) phosphatidylinositol 4,5-bisphosphate 3-kinase catalytic subunit delta isoform isoform X1 [K00922; EC 2.7.1.153]
- CTSD (115840378): cathepsin D [K01379; EC 3.4.23.5]
- MMP2 (115840284): matrix metalloproteinase-2 (gelatinase A) [K01398; EC 3.4.24.24]
- BCL2 (115859314): apoptosis regulator Bcl-2 [K02161]
- 115842197: calmodulin-like [K02183]
- 115849936: calmodulin-1-like [K02183]
- 115850276: calmodulin-1-like [K02183]
- CALM2 (115854042): (RefSeq) calmodulin-2 isoform X2 [K02183]
- CALM3 (115862264): (RefSeq) calmodulin-3 [K02183]
- CALM1 (115867335): (RefSeq) calmodulin-1 [K02183]
- CALML4 (138842553): (RefSeq) LOW QUALITY PROTEIN: calmodulin-like protein 4 [K02183]
- PIK3R1 (115846155): (RefSeq) phosphatidylinositol 3-kinase regulatory subunit alpha isoform X1 [K02649]
- PIK3R3 (115860360): (RefSeq) phosphatidylinositol 3-kinase regulatory subunit gamma isoform X1 [K02649]
- PIK3R2 (115865378): (RefSeq) phosphatidylinositol 3-kinase regulatory subunit beta isoform X1 [K02649]
- HRAS (115849552): (RefSeq) GTPase HRas isoform X1 [K02833]
- SOS2 (115852266): son of sevenless [K03099]
- 115853210: son of sevenless [K03099]
- SOS1 (115854101): son of sevenless [K03099]
- HSPA8 (115843591): (RefSeq) heat shock cognate 71 kDa protein [K03283]
- 115846169: LOW QUALITY PROTEIN: heat shock cognate 71 kDa protein-like [K03283]
- HSPA1L (115849394): (RefSeq) heat shock 70 kDa protein 1-like [K03283]
- 115850509: heat shock 70 kDa protein 1B [K03283]
- HSPA6 (132597140): (RefSeq) LOW QUALITY PROTEIN: heat shock 70 kDa protein 6 [K03283]
- 132598113: heat shock 70 kDa protein 1B [K03283]
- HSP90AB1 (115860643): (RefSeq) heat shock protein HSP 90-beta [K04079]
- HSP90AA1 (115867224): (RefSeq) heat shock protein HSP 90-alpha [K04079]
- OPRM1 (115851314): mu-type opioid receptor [K04215]
- GPER1 (115848714): G-protein coupled estrogen receptor 1 [K04246]
- PRKACB (115858306): protein kinase A [K04345; EC 2.7.11.11]
- PRKACA (115865255): protein kinase A [K04345; EC 2.7.11.11]
- EGFR (115860975): epidermal growth factor receptor [K04361; EC 2.7.10.1]
- GRB2 (115842619): (RefSeq) growth factor receptor-bound protein 2 isoform X1 [K04364]
- RAF1 (115844121): RAF proto-oncogene serine/threonine-protein kinase [K04366; EC 2.7.11.1]
- MAP2K1 (115862891): mitogen-activated protein kinase kinase 1 [K04368; EC 2.7.12.2]
- MAP2K2 (115865036): mitogen-activated protein kinase kinase 2 [K04369; EC 2.7.12.2]
- MAPK1 (115841907): mitogen-activated protein kinase 1/3 [K04371; EC 2.7.11.24]
- MAPK3 (115861165): mitogen-activated protein kinase 1/3 [K04371; EC 2.7.11.24]
- ATF4 (115852776): cyclic AMP-dependent transcription factor ATF-4 [K04374]
- FOS (115839720): (RefSeq) protein c-Fos [K04379]
- JUN (115860470): transcription factor AP-1 [K04448]
- ATF2 (115849812): cyclic AMP-dependent transcription factor ATF-2 [K04450]
- AKT3 (115859512): RAC serine/threonine-protein kinase [K04456; EC 2.7.11.1]
- AKT2 (115862431): RAC serine/threonine-protein kinase [K04456; EC 2.7.11.1]
- AKT1 (115867161): RAC serine/threonine-protein kinase [K04456; EC 2.7.11.1]
- GNAO1 (115847844): guanine nucleotide-binding protein G(o) subunit alpha [K04534]
- GRM1 (115851356): metabotropic glutamate receptor 1 [K04603]
- GABBR2 (115838681): gamma-aminobutyric acid type B receptor [K04615]
- GABBR1 (115848804): gamma-aminobutyric acid type B receptor [K04615]
- GNAI1 (115840856): guanine nucleotide-binding protein G(i) subunit alpha [K04630]
- GNAI2 (115858889): guanine nucleotide-binding protein G(i) subunit alpha [K04630]
- GNAI3 (115859697): guanine nucleotide-binding protein G(i) subunit alpha [K04630]
- GNAS (115844532): guanine nucleotide-binding protein G(s) subunit alpha [K04632]
- 138842343: guanine nucleotide-binding protein G(s) subunit alpha [K04632]
- GNAQ (115863786): guanine nucleotide-binding protein G(q) subunit alpha [K04634]
- SP1 (115858683): transcription factor Sp1 [K04684]
- ITPR1 (115859112): inositol 1,4,5-triphosphate receptor type 1 [K04958]
- ITPR2 (115839157): inositol 1,4,5-triphosphate receptor type 2 [K04959]
- KCNJ3 (115851046): potassium inwardly-rectifying channel subfamily J member 3 [K04997]
- KCNJ5 (115844186): potassium inwardly-rectifying channel subfamily J member 5 [K04999]
- KCNJ6 (115865870): potassium inwardly-rectifying channel subfamily J member 6 [K05000]
- KCNJ9 (115844839): potassium inwardly-rectifying channel subfamily J member 9 [K05002]
- POMC (115854014): proopiomelanocortin [K05228]
- SRC (115839255): (RefSeq) proto-oncogene tyrosine-protein kinase Src isoform X3 [K05704; EC 2.7.10.2]
- PLCB3 (115840589): (RefSeq) 1-phosphatidylinositol 4,5-bisphosphate phosphodiesterase beta-3 [K05858; EC 3.1.4.11]
- PLCB2 (115845249): (RefSeq) 1-phosphatidylinositol 4,5-bisphosphate phosphodiesterase beta-2 isoform X1 [K05858; EC 3.1.4.11]
- PLCB4 (115861605): (RefSeq) 1-phosphatidylinositol 4,5-bisphosphate phosphodiesterase beta-4 isoform X1 [K05858; EC 3.1.4.11]
- PLCB1 (115861608): (RefSeq) 1-phosphatidylinositol 4,5-bisphosphate phosphodiesterase beta-1 isoform X1 [K05858; EC 3.1.4.11]
- CREB1 (115851483): cyclic AMP-responsive element-binding protein 1 [K05870]
- PRKCD (115858977): novel protein kinase C delta type [K06068; EC 2.7.11.13]
- SHC1 (115844713): SHC-transforming protein 1 [K06279]
- KRAS (115839163): (RefSeq) GTPase KRas isoform X2 [K07827]
- NRAS (115859783): (RefSeq) GTPase NRas [K07828]
- ADCY1 (115860958): adenylate cyclase 1 [K08041; EC 4.6.1.1]
- ADCY2 (115853197): adenylate cyclase 2 [K08042; EC 4.6.1.1]
- ADCY3 (115854254): adenylate cyclase 3 [K08043; EC 4.6.1.1]
- ADCY4 (115852165): adenylate cyclase 4 [K08044; EC 4.6.1.1]
- ADCY5 (115854405): adenylate cyclase 5 [K08045; EC 4.6.1.1]
- ADCY6 (115841380): adenylate cyclase 6 [K08046; EC 4.6.1.1]
- ADCY7 (115840303): adenylate cyclase 7 [K08047; EC 4.6.1.1]
- ADCY8 (115863242): adenylate cyclase 8 [K08048; EC 4.6.1.1]
- ADCY9 (115848149): adenylate cyclase 9 [K08049; EC 4.6.1.1]
- HBEGF (115860037): (RefSeq) proheparin-binding EGF-like growth factor [K08523]
- RARA (115843806): retinoic acid receptor alpha [K08527]
- ESR1 (115851321): estrogen receptor alpha [K08550]
- ESR2 (115852383): estrogen receptor beta [K08551]
- PGR (115867502): progesterone receptor [K08556]
- TGFA (115864085): transforming growth factor, alpha [K08774]
- CREB5 (115853780): cyclic AMP-responsive element-binding protein 5 [K09047]
- CREB3L4 (115844587): cyclic AMP-responsive element-binding protein 3 [K09048]
- CREB3L2 (115851727): cyclic AMP-responsive element-binding protein 3 [K09048]
- CREB3L1 (115857496): cyclic AMP-responsive element-binding protein 3 [K09048]
- CREB3L3 (115865034): cyclic AMP-responsive element-binding protein 3 [K09048]
- CREB3 (115867833): cyclic AMP-responsive element-binding protein 3 [K09048]
- ATF6B (115849419): cyclic AMP-dependent transcription factor ATF-6 beta [K09049]
- NCOA1 (115854259): nuclear receptor coactivator 1 [K09101; EC 2.3.1.48]
- HSP90B1 (115852914): (RefSeq) endoplasmin [K09487]
- FKBP4 (115840957): FK506-binding protein 4/5 [K09571; EC 5.2.1.8]
- FKBP5 (115860787): FK506-binding protein 4/5 [K09571; EC 5.2.1.8]
- NCOA2 (115854945): nuclear receptor coactivator 2 [K11255]
- NCOA3 (115848229): nuclear receptor coactivator 3 [K11256; EC 2.3.1.48]
- NOS3 (115851851): nitric-oxide synthase, endothelial [K13242; EC 1.14.13.39]
- SHC2 (115846651): SHC-transforming protein 2 [K17447]
- SHC3 (115840072): SHC-transforming protein 3 [K17448]
- SHC4 (115845068): SHC-transforming protein 4 [K17449]
- EBAG9 (115856671): estrogen receptor-binding fragment-associated gene 9 protein [K22455]
- GREB1 (115846094): growth regulating estrogen receptor binding 1 [K27477]
